Organism: Halomonas aestuarii. Proteins placed by automatic annotation (unreviewed entries).

Sub-pathway: AMP from IMP
Step 1 of 2: adenylosuccinate synthase (EC 6.3.4.4). Genes: purA (BOX17_03145, A0A1J0VDE4)
  IMP + L-aspartate + GTP = N(6)-(1,2-dicarboxyethyl)-AMP + GDP + phosphate + 2 H(+) [RHEA:15753]
Step 2 of 2: adenylosuccinate lyase (EC 4.3.2.2). Genes: BOX17_12765 (A0A1J0VKN4)
  (2S)-2-[5-amino-1-(5-phospho-beta-D-ribosyl)imidazole-4-carboxamido]succinate = 5-amino-1-(5-phospho-beta-D-ribosyl)imidazole-4-carboxamide + fumarate [RHEA:23920]
  N(6)-(1,2-dicarboxyethyl)-AMP = fumarate + AMP [RHEA:16853]

Pathway: AMP biosynthesis via de novo pathway (purine metabolism) in Halomonas aestuarii.
